# Porphyrin metabolism - Pseudoglutamicibacter albus
KEGG pathway palu00860
Organism: Pseudoglutamicibacter albus (Prokaryotes > Bacteria > Actinomycetota > Pseudoglutamicibacter)
The steps and any description are KEGG's general ones. This genome's genes are matched to them by orthology.
Only part of this genome's gene assignments is listed here.
Class: Metabolism > Metabolism of cofactors and vitamins

[Heme biosynthesis, plants and bacteria, glutamate => heme (module M00121, partly present)]
1) L-Glutamate => L-Glutamyl-tRNA(Glu). tRNA(Glu) + L-Glutamate + ATP <=> L-Glutamyl-tRNA(Glu) + Diphosphate + AMP (R05578, EC 6.1.1.17). Catalysed by glutamyl-tRNA synthetase: gltX (CJ193_009425).
2) L-Glutamyl-tRNA(Glu) => (S)-4-Amino-5-oxopentanoate. Reaction R04109.
3) (S)-4-Amino-5-oxopentanoate => 5-Aminolevulinate. 5-Aminolevulinate <=> (S)-4-Amino-5-oxopentanoate (R02272, EC 5.4.3.8). Catalysed by glutamate-1-semialdehyde 2,1-aminomutase: hemL (CJ193_001415).
4) 5-Aminolevulinate => Porphobilinogen. 2 5-Aminolevulinate <=> Porphobilinogen + 2 H2O (R00036, EC 4.2.1.24). Catalysed by porphobilinogen synthase: hemB (CJ193_001410).
5) Porphobilinogen => Hydroxymethylbilane. 4 Porphobilinogen + H2O <=> Hydroxymethylbilane + 4 Ammonia (R00084, EC 2.5.1.61). Catalysed by hydroxymethylbilane synthase: hemC (CJ193_001400).
6) Hydroxymethylbilane => Uroporphyrinogen III. Hydroxymethylbilane <=> Uroporphyrinogen III + H2O (R03165, EC 4.2.1.75). Catalysed by uroporphyrinogen-III synthase: CJ193_001405.
7) Uroporphyrinogen III => Coproporphyrinogen III. Uroporphyrinogen III <=> Coproporphyrinogen III + 4 CO2 (R03197, EC 4.1.1.37). Catalysed by uroporphyrinogen decarboxylase: hemE (CJ193_001380).
8) Coproporphyrinogen III => Protoporphyrinogen IX. Reaction R03220 or R06895.
9) Protoporphyrinogen IX => Protoporphyrin. Reaction R03222 or R09489 or R12605.
10) Protoporphyrin => Heme. Reaction R00310.

[Further reactions]
  Uroporphyrinogen I => Coproporphyrinogen I. Uroporphyrinogen I <=> Coproporphyrinogen I + 4 CO2 (R04972, EC 4.1.1.37). Catalysed by uroporphyrinogen decarboxylase: hemE.
